Organism: Nitratidesulfovibrio vulgaris Hildenborough, genome GCF_000195755.1 (Thermodesulfobacteriota); 11 of 11 orthologous groups of one pathway present.

- MurA, UDP-N-acetylglucosamine enolpyruvyl transferase (COG0766; EC 2.5.1.7): DVU_RS15330 (WP_010940516.1, 417 aa)
  phosphoenolpyruvate + UDP-N-acetyl-alpha-D-glucosamine = UDP-N-acetyl-3-O-(1-carboxyvinyl)-alpha-D-glucosamine + phosphate
- MurB, UDP-N-acetylmuramate dehydrogenase (COG0812; 1.3.1.98): DVU_RS11700 (WP_010939772.1, 296 aa)
  UDP-N-acetyl-alpha-D-muramate + NADP(+) = UDP-N-acetyl-3-O-(1-carboxyvinyl)-alpha-D-glucosamine + NADPH + H(+)
- MurC, UDP-N-acetylmuramate-alanine ligase (COG0773; EC 6.3.2.8): DVU_RS11705 (WP_010939773.1, 454 aa)
  UDP-N-acetyl-alpha-D-muramate + L-alanine + ATP = UDP-N-acetyl-alpha-D-muramoyl-L-alanine + ADP + phosphate + H(+)
- MurD, UDP-N-acetylmuramoylalanine-D-glutamate ligase (COG0771; EC 6.3.2.9): DVU_RS11720 (WP_010939776.1, 433 aa)
  UDP-N-acetyl-alpha-D-muramoyl-L-alanine + D-glutamate + ATP = UDP-N-acetyl-alpha-D-muramoyl-L-alanyl-D-glutamate + ADP + phosphate + H(+)
- MurE, UDP-N-acetylmuramyl tripeptide synthase (COG0769; EC 6.3.2.13): DVU_RS11735 (WP_010939779.1, 486 aa)
  UDP-N-acetyl-alpha-D-muramoyl-L-alanyl-D-glutamate + meso-2,6-diaminopimelate + ATP = UDP-N-acetyl-alpha-D-muramoyl-L-alanyl-gamma-D-glutamyl-meso-2,6-diaminopimelate + ADP + phosphate + H(+)
- MurF, UDP-N-acetylmuramyl pentapeptide synthase (COG0770; EC 6.3.2.10): DVU_RS11730 (WP_010939778.1, 478 aa)
  UDP-N-acetyl-alpha-D-muramoyl-L-alanyl-gamma-D-glutamyl-L-lysine + D-alanyl-D-alanine + ATP = UDP-N-acetyl-alpha-D-muramoyl-L-alanyl-gamma-D-glutamyl-L-lysyl-D-alanyl-D-alanine + ADP + phosphate + H(+)
- Rfe, UDP-N-acetylmuramyl pentapeptide phosphotransferase/UDP-N-acetylglucosamine-1-phosphate transferase (COG0472; EC 2.7.8.13): DVU_RS11725 (WP_010939777.1, 358 aa)
  UDP-N-acetyl-alpha-D-muramoyl-L-alanyl-gamma-D-glutamyl-L-lysyl-D-alanyl-D-alanine + di-trans,octa-cis-undecaprenyl phosphate = Mur2Ac(oyl-L-Ala-gamma-D-Glu-L-Lys-D-Ala-D-Ala)-di-trans,octa-cis-undecaprenyl diphosphate + UMP
- MurG, UDP-N-acetylglucosamine:LPS N-acetylglucosamine transferase (COG0707; EC 2.4.1.227): DVU_RS11710 (WP_010939774.1, 365 aa)
  Mur2Ac(oyl-L-Ala-gamma-D-Glu-L-Lys-D-Ala-D-Ala)-di-trans,octa-cis-undecaprenyl diphosphate + UDP-N-acetyl-alpha-D-glucosamine = beta-D-GlcNAc-(1->4)-Mur2Ac(oyl-L-Ala-gamma-D-Glu-L-Lys-D-Ala-D-Ala)-di-trans,octa-cis-undecaprenyl diphosphate + UDP + H(+)
- MurI, Glutamate racemase (COG0796; EC 5.1.1.3): DVU_RS03645 (WP_010938069.1, 282 aa)
  L-glutamate = D-glutamate
- DdlA, D-alanine-D-alanine ligase (COG1181; EC 6.3.2.4): DVU_RS01640 (WP_010937641.1, 303 aa)
  2 D-alanine + ATP = D-alanyl-D-alanine + ADP + phosphate + H(+)
- Alr, Alanine racemase (COG0787; EC 5.1.1.1): DVU_RS04530 (WP_010938254.1, 376 aa)
  L-alanine = D-alanine

Pathway or system: Mureine biosynthesis.
